Pathway: Sulfur metabolism - Leptospira iowaensis
KEGG pathway liow00920
Organism: Leptospira iowaensis (Prokaryotes > Bacteria > Spirochaetota > Leptospira)
Derived from the reference map by orthology, which does not show that the pathway is active here.
Only part of this genome's gene assignments is listed here.
Class: Metabolism > Energy metabolism

Sulfur is an essential element for life and the metabolism of organic sulfur compounds plays an important role in the global sulfur cycle. Sulfur occurs in various oxidation states ranging from +6 in sulfate to -2 in sulfide (H2S). Sulfate reduction can occur in both an energy consuming assimilatory pathway and an energy producing dissimilatory pathway. The assimilatory pathway, which is found in a wide range of organisms, produces reduced sulfur compounds for the biosynthesis of S-containing amino acids and does not lead to direct excretion of sulfide. In the dissimilatory pathway, which is restricted to obligatory anaerobic bacterial and archaeal lineages, sulfate (or sulfur) is the terminal electron acceptor of the respiratory chain producing large quantities of inorganic sulfide. Both pathways start from the activation of sulfate by reaction with ATP to form adenylyl sulfate (APS). In the assimilatory pathway APS is converted to 3'-phosphoadenylyl sulfate (PAPS) and then reduced to sulfite, and sulfite is further reduced to sulfide by the assimilatory sulfite reductase. In the dissimilatory pathway APS is directly reduced to sulfite, and sulfite is further reduced to sulfide by the dissimilatory sulfite reductase. The capacity for oxidation of sulfur is quite widespread among bacteria and archaea, comprising phototrophs and chemolithoautotrophs. The SOX (sulfur-oxidation) system is a well-known sulfur oxidation pathway and is found in both photosynthetic and non-photosynthetic sulfur-oxidizing bacteria. Green sulfur bacteria and purple sulfur bacteria carry out anoxygenic photosynthesis with reduced sulfur compounds such as sulfide and elemental sulfur, as well as thiosulfate (in some species with the SOX system), as the electron donor for photoautotrophic growth. In some chemolithoautotrophic sulfur oxidizers (such as Thiobacillus denitrificans), it has been suggested that dissimilatory sulfur reduction enzymes operate in the reverse direction, forming a sulfur oxidation pathway from sulfite to APS and then to sulfate.

## Reactions
  Sulfate <=> Adenylyl sulfate. ATP + Sulfate <=> Diphosphate + Adenylyl sulfate (R00529, EC 2.7.7.4). Catalysed by sulfate adenylyltransferase subunit 2: cysD (AB3N60_05790).
  L-Serine => O-Acetyl-L-serine. L-Serine + Acetyl-CoA <=> O-Acetyl-L-serine + CoA (R00586, EC 2.3.1.30). Catalysed by serine O-acetyltransferase: cysE (AB3N60_00165), epsC (AB3N60_03415).
  O-Succinyl-L-homoserine + Hydrogen sulfide => Succinate + L-Homocysteine. O-Succinyl-L-homoserine + Hydrogen sulfide <=> L-Homocysteine + Succinate (R01288, EC 2.5.1.-). Catalysed by O-succinylhomoserine sulfhydrylase: AB3N60_13060.
  Thiosulfate => Sulfite. Thiosulfate + Cyanide ion <=> Sulfite + Thiocyanate (R01931, EC 2.8.1.1). Catalysed by thiosulfate sulfurtransferase: AB3N60_13375.

## Other genes on the map
  cysT (AB3N60_05810): sulfate/thiosulfate transport system permease protein [K02046]

## Modules complete in this genome
  Cysteine biosynthesis, serine => cysteine (M00021)
